Pathway: Ubiquinone and other terpenoid-quinone biosynthesis - Chlorobium phaeobacteroides BS1
KEGG pathway cpb00130
Organism: Chlorobium phaeobacteroides BS1 (Prokaryotes > Bacteria > Chlorobiota > Chlorobium)
Projected from a reference pathway through KEGG orthologs, so not all of it need apply to this organism.
Class: Metabolism > Metabolism of cofactors and vitamins

[Menaquinone biosynthesis, chorismate (+ polyprenyl-PP) => menaquinol (module M00116, complete in this genome)]
1) Chorismate <=> Isochorismate (R01717, EC 5.4.4.2). Catalysed by menaquinone-specific isochorismate synthase: Cphamn1_2074.
2) Isochorismate => 2-Succinyl-5-enolpyruvyl-6-hydroxy-3-cyclohexene-1-carboxylate. Isochorismate + 2-Oxoglutarate <=> 2-Succinyl-5-enolpyruvyl-6-hydroxy-3-cyclohexene-1-carboxylate + CO2 (R08165, EC 2.2.1.9). Catalysed by 2-succinyl-5-enolpyruvyl-6-hydroxy-3-cyclohexene-1-carboxylate synthase: Cphamn1_2075.
3) 2-Succinyl-5-enolpyruvyl-6-hydroxy-3-cyclohexene-1-carboxylate => (1R,6R)-6-Hydroxy-2-succinylcyclohexa-2,4-diene-1-carboxylate. 2-Succinyl-5-enolpyruvyl-6-hydroxy-3-cyclohexene-1-carboxylate <=> (1R,6R)-6-Hydroxy-2-succinylcyclohexa-2,4-diene-1-carboxylate + Pyruvate (R08166, EC 4.2.99.20). Catalysed by 2-succinyl-6-hydroxy-2,4-cyclohexadiene-1-carboxylate synthase: Cphamn1_2076.
4) (1R,6R)-6-Hydroxy-2-succinylcyclohexa-2,4-diene-1-carboxylate => 2-Succinylbenzoate. 2-Succinylbenzoate + H2O <=> (1R,6R)-6-Hydroxy-2-succinylcyclohexa-2,4-diene-1-carboxylate (R04031, EC 4.2.1.113). Catalysed by o-succinylbenzoate synthase: Cphamn1_2078.
5) 2-Succinylbenzoate => 2-Succinylbenzoyl-CoA. ATP + 2-Succinylbenzoate + CoA <=> AMP + Diphosphate + 2-Succinylbenzoyl-CoA (R04030, EC 6.2.1.26). Catalysed by o-succinylbenzoate---CoA ligase: Cphamn1_2079.
6) 2-Succinylbenzoyl-CoA <=> 1,4-Dihydroxy-2-naphthoyl-CoA. 2-Succinylbenzoyl-CoA <=> 1,4-Dihydroxy-2-naphthoyl-CoA + H2O (R07263, EC 4.1.3.36). Catalysed by naphthoate synthase: Cphamn1_2077.
7) 1,4-Dihydroxy-2-naphthoyl-CoA => 1,4-Dihydroxy-2-naphthoate. 1,4-Dihydroxy-2-naphthoyl-CoA + H2O <=> 1,4-Dihydroxy-2-naphthoate + CoA (R07262, EC 3.1.2.28). Catalysed by 1,4-dihydroxy-2-naphthoyl-CoA hydrolase: Cphamn1_1024.
8) 1,4-Dihydroxy-2-naphthoate + all-trans-Polyprenyl diphosphate => Demethylmenaquinol. all-trans-Polyprenyl diphosphate + 1,4-Dihydroxy-2-naphthoate <=> Demethylmenaquinol + Diphosphate + CO2 (R10757, EC 2.5.1.74). Catalysed by 1,4-dihydroxy-2-naphthoate polyprenyltransferase: Cphamn1_1732.
9) Demethylmenaquinol => Menaquinol. Demethylmenaquinol + S-Adenosyl-L-methionine <=> Menaquinol + S-Adenosyl-L-homocysteine (R09736, EC 2.1.1.163). Catalysed by demethylmenaquinone methyltransferase / 2-methoxy-6-polyprenyl-1,4-benzoquinol methylase: Cphamn1_0465.

[Further reactions]
2-Methoxy-6-all-trans-polyprenyl-1,4-benzoquinol => 5-Methoxy-2-methyl-3-(all-trans-polyprenyl)benzene-1,4-diol. S-Adenosyl-L-methionine + 2-Methoxy-6-all-trans-polyprenyl-1,4-benzoquinol <=> S-Adenosyl-L-homocysteine + 5-Methoxy-2-methyl-3-(all-trans-polyprenyl)benzene-1,4-diol (R09737, EC 2.1.1.201). Catalysed by demethylmenaquinone methyltransferase / 2-methoxy-6-polyprenyl-1,4-benzoquinol methylase: Cphamn1_0465.
2-Polyprenyl-6-methoxy-1,4-benzoquinone + S-Adenosyl-L-methionine <=> 2-Polyprenyl-3-methyl-6-methoxy-1,4-benzoquinone + S-Adenosyl-L-homocysteine (R08774). Catalysed by demethylmenaquinone methyltransferase / 2-methoxy-6-polyprenyl-1,4-benzoquinol methylase: Cphamn1_0465.

[Modules complete in this genome]
Menaquinone biosynthesis, chorismate (+ polyprenyl-PP) => menaquinol (M00116)
